Organism: Lampropedia aestuarii. Proteins placed by automatic annotation (unreviewed entries).

Sub-pathway: menaquinol from 1,4-dihydroxy-2-naphthoate
Step 2 of 2: demethylmenaquinone methyltransferase (EC 2.1.1.163); 2-methoxy-6-polyprenyl-1,4-benzoquinol methylase (EC 2.1.1.201). Genes: ubiE (E8K88_14090, A0A4V3YWL6)
  a 2-demethylmenaquinol + S-adenosyl-L-methionine = a menaquinol + S-adenosyl-L-homocysteine + H(+) [RHEA:42640]
  a 2-methoxy-6-(all-trans-polyprenyl)benzene-1,4-diol + S-adenosyl-L-methionine = a 5-methoxy-2-methyl-3-(all-trans-polyprenyl)benzene-1,4-diol + S-adenosyl-L-homocysteine + H(+) [RHEA:28286]

Pathway: menaquinone biosynthesis (quinol/quinone metabolism) in Lampropedia aestuarii.
